D-alanine biosynthesis in Pedobacter africanus

Class: Amino-acid biosynthesis. Proteins placed by automatic annotation (unreviewed entries).

Sub-pathway: D-alanine from L-alanine
Step 1 of 1: alanine racemase (EC 5.1.1.1). Genes: SAMN04488524_0528 (A0A1W1ZAD3)
  L-alanine = D-alanine [RHEA:20249]
